EMBL GEMs Mycetocola miduiensis CGMCC 1 11101: Pentose phosphate pathway
Organism: Mycetocola miduiensis CGMCC 1 11101
9 reactions and 11 genes.
The model file names no subsystems; reactions are grouped by the subsystem or pathway that their identifiers have in BiGG, VMH, KEGG or MetaCyc, so a group may be only a fragment of its pathway.

1. Beta-D-Glucose-6-phosphate NADP+ 1-oxoreductase (G6PBDH), EC 1.1.1.49
   Nicotinamide adenine dinucleotide phosphate + Beta D glucose 6 phosphate → 6-phospho-D-glucono-1,5-lactone + H+ + Nicotinamide adenine dinucleotide phosphate - reduced  (cytosol)
   Genes: WP_090709137.1

2. Glucose 6-phosphate dehydrogenase (G6PDH2r), EC 1.1.1.49
   D-Glucose 6-phosphate + Nicotinamide adenine dinucleotide phosphate ⇌ 6-phospho-D-glucono-1,5-lactone + H+ + Nicotinamide adenine dinucleotide phosphate - reduced  (cytosol)
   Genes: WP_090709137.1 or WP_090712909.1

3. 6-phosphogluconolactonase (PGL), EC 3.1.1.31
   6-phospho-D-glucono-1,5-lactone + H2O → 6-Phospho-D-gluconate + H+  (cytosol)
   Genes: WP_090712905.1

4. Phosphogluconate dehydrogenase (GND), EC 1.1.1.44
   6-Phospho-D-gluconate + Nicotinamide adenine dinucleotide phosphate → CO2 + Nicotinamide adenine dinucleotide phosphate - reduced + D-Ribulose 5-phosphate  (cytosol)
   Genes: WP_090708741.1 or WP_090712693.1

5. Ribulose 5-phosphate 3-epimerase (RPE), EC 5.1.3.1
   D-Ribulose 5-phosphate ⇌ D-Xylulose 5-phosphate  (cytosol)
   Genes: WP_090712815.1

6. Transketolase (TKT1), EC 2.2.1.1
   Alpha-D-Ribose 5-phosphate + D-Xylulose 5-phosphate ⇌ Glyceraldehyde 3-phosphate + Sedoheptulose 7-phosphate  (cytosol)
   Genes: WP_090712915.1

7. Transaldolase (TALA), EC 2.2.1.2
   Glyceraldehyde 3-phosphate + Sedoheptulose 7-phosphate ⇌ D-Erythrose 4-phosphate + D-Fructose 6-phosphate  (cytosol)
   Genes: WP_090712912.1

8. Transketolase (TKT2), EC 2.2.1.1
   D-Erythrose 4-phosphate + D-Xylulose 5-phosphate ⇌ D-Fructose 6-phosphate + Glyceraldehyde 3-phosphate  (cytosol)
   Genes: WP_090712915.1

9. Ribose-5-phosphate isomerase (RPI), EC 5.3.1.6
   Alpha-D-Ribose 5-phosphate ⇌ D-Ribulose 5-phosphate  (cytosol)
   Genes: WP_090709112.1 or WP_090709268.1 or WP_090709464.1

Genes: WP_090709137.1, WP_090712909.1, WP_090708741.1, WP_090712693.1, WP_090712905.1, WP_090712815.1, WP_090709112.1, WP_090709268.1, WP_090709464.1, WP_090712912.1, WP_090712915.1